Organism: Olea europaea
Source: MapMan bin assignment (PLAZA 5.0)

DSP complex (5):
Oeu006113.1, Oeu020418.1, Oeu021359.1, Oeu024896.1, Oeu034119.1

MapMan bin: RNA processing > RNA 3'-end processing > snRNA maturation
Identifier: 16.3.2
Parent bin: RNA processing > RNA 3'-end processing
Child terms with annotated genes: RNA processing > RNA 3'-end processing > snRNA maturation > DSP snRNA processing complex (5)
